EMBL GEMs Actinopolyspora mortivallis DSM 44261 HS 1: Transport, Outer Membrane Porin
Organism: Actinopolyspora mortivallis DSM 44261 HS 1
42 reactions and 1 gene.
The model file names no subsystems; reactions are grouped by the subsystem or pathway that their identifiers have in BiGG, VMH, KEGG or MetaCyc, so a group may be only a fragment of its pathway.

reaction | equation | compartment | EC | gene rule | PMID
3hoxpactex: 3 hydroxyphenylacetic acid transport via diffusion extracellular to periplasm | 3 Hydroxyphenylacetic acid [extracellular space] ⇌ 3 Hydroxyphenylacetic acid [periplasm] | several | - | WP_019853594.1 | -
3PEPTtex: LalaDgluMdap (tripeptide) transport via diffusion (extracellular to periplasm) | L-alanine-D-glutamate-meso-2,6-diaminoheptanedioate [extracellular space] ⇌ L-alanine-D-glutamate-meso-2,6-diaminoheptanedioate [periplasm] | several | - | - | -
ACGAtex: N-Acetyl-D-glucosamine transport via diffusion (extracellular to periplasm) | N-Acetyl-D-glucosamine [extracellular space] ⇌ N-Acetyl-D-glucosamine [periplasm] | several | - | - | -
AGMtex: Agmatine transport via diffusion (extracellular to periplasm) | Agmatine [extracellular space] ⇌ Agmatine [periplasm] | several | - | - | -
ALAtex: L-alanine transport via diffusion (extracellular to periplasm) | L-Alanine [extracellular space] ⇌ L-Alanine [periplasm] | several | - | - | -
ANHGMtex: GlcNAc-anhMurNAc transport via diffusion (extracellular to periplasm) | N-Acetyl-D-glucosamine(anhydrous)N-Acetylmuramic acid [extracellular space] ⇌ N-Acetyl-D-glucosamine(anhydrous)N-Acetylmuramic acid [periplasm] | several | - | - | -
ASO3tex: Arsenite transport via diffusion (extracellular to periplasm) | Arsenite [extracellular space] ⇌ Arsenite [periplasm] | several | - | - | -
BALAtex: Beta-alanine transport via diffusion (extracellular to periplasm) | Beta-Alanine [extracellular space] ⇌ Beta-Alanine [periplasm] | several | - | - | -
CA2tex: Calcium (Ca+2) transport via diffusion (extracellular to periplasm) | Calcium [extracellular space] ⇌ Calcium [periplasm] | several | 3.6.3.8 | - | -
CHLtex: Choline transport via diffusion (extracellular to periplasm) | Choline [extracellular space] ⇌ Choline [periplasm] | several | - | - | -
CLBtex: Cellobiose transport transport via diffusion extracellular to periplasm | Cellobiose [extracellular space] ⇌ Cellobiose [periplasm] | several | - | WP_019853594.1 | -
CLBtpp: Cellobiose transport via permease | Cellobiose [periplasm] → Cellobiose [cytosol] | several | - | - | -
CLtex: Chloride (Cl-1) transport via diffusion (extracellular to periplasm) | Chloride [extracellular space] ⇌ Chloride [periplasm] | several | - | - | -
COBALT2tex: Cobalt (Co+2) transport via diffusion (extracellular to periplasm) | Co2+ [extracellular space] ⇌ Co2+ [periplasm] | several | - | - | -
CU2tex: Copper (Cu+2) transport via diffusion (extracellular to periplasm) | Cu2+ [extracellular space] ⇌ Cu2+ [periplasm] | several | - | - | -
DARBtex: D-arabinose transport via diffusion (extracellular to periplasm) | D Arabinose [extracellular space] ⇌ D Arabinose [periplasm] | several | - | WP_019853594.1 | -
DCAtex: Decanoate transport via diffusion (extracellular to periplasm) | Decanoate (n-C10:0) [extracellular space] ⇌ Decanoate (n-C10:0) [periplasm] | several | - | - | -
DSERtex: D-serine transport via diffusion (extracellular to periplasm) | D-Serine [extracellular space] ⇌ D-Serine [periplasm] | several | - | - | -
FE3tex: Iron (III) transport via diffusion (extracellular to periplasm) | Fe3+ [extracellular space] ⇌ Fe3+ [periplasm] | several | - | - | -
G3PEtex: Glycero-3-phosphoethanolamine transport via diffusion (extracellular to periplasm) | Sn-Glycero-3-phosphoethanolamine [extracellular space] ⇌ Sn-Glycero-3-phosphoethanolamine [periplasm] | several | - | - | -
G3PGtex: Glycerophoglycerol transport via diffusion (extracellular to periplasm) | Glycerophosphoglycerol [extracellular space] ⇌ Glycerophosphoglycerol [periplasm] | several | - | - | -
GALtex: D-galactose transport via diffusion (extracellular to periplasm) | D-Galactose [extracellular space] ⇌ D-Galactose [periplasm] | several | - | - | -
GLCtex: Glucose transport via diffusion (extracellular to periplasm) | D-Glucose [extracellular space] ⇌ D-Glucose [periplasm] | several | - | - | -
GLYC3Ptex: Glycerol-3-phosphate transport via diffusion (extracellular to periplasm) | Glycerol 3-phosphate [extracellular space] ⇌ Glycerol 3-phosphate [periplasm] | several | - | - | -
GLYtex: Glycine transport via diffusion (extracellular to periplasm) | Glycine [extracellular space] ⇌ Glycine [periplasm] | several | - | - | -
GTHRDtex: Glutathione transport via diffusion (extracellular to periplasm) | Reduced glutathione [extracellular space] ⇌ Reduced glutathione [periplasm] | several | - | - | -
H2Otex: H2O transport via diffusion (extracellular to periplasm) | H2O [extracellular space] ⇌ H2O [periplasm] | several | - | none (spontaneous) | -
INSTtex: Inositol transport via diffusion (extracellular to periplasm) | Myo-Inositol [extracellular space] ⇌ Myo-Inositol [periplasm] | several | - | - | -
L_LACtex: L-lactate transport via diffusion (extracellular to periplasm) | L-Lactate [extracellular space] ⇌ L-Lactate [periplasm] | several | - | - | -
MG2tex: Magnesium (Mg+2) transport via diffusion (extracellular to periplasm) | Magnesium [extracellular space] ⇌ Magnesium [periplasm] | several | - | - | -
NH4tex: Ammonia transport via diffusion (extracellular to periplasm) | Ammonium [extracellular space] ⇌ Ammonium [periplasm] | several | - | none (spontaneous) | -
NO2tex: Nitrite transport via diffusion (extracellular to periplasm) | Nitrite [extracellular space] ⇌ Nitrite [periplasm] | several | - | - | -
OCTAtex: Octanoate transport via diffusion (extracellular to periplasm) | Octanoate (n-C8:0) [extracellular space] ⇌ Octanoate (n-C8:0) [periplasm] | several | - | - | -
PHEtex: L-phenylalanine transport via diffusion (extracellular to periplasm) | L-Phenylalanine [extracellular space] ⇌ L-Phenylalanine [periplasm] | several | - | - | -
PPAtex: Propionate transport via diffusion | Propionate (n-C3:0) [extracellular space] ⇌ Propionate (n-C3:0) [periplasm] | several | - | - | -
PROGLYtex: L-Prolinylglycine transport via diffusion (extracellular to periplasm) | L-Prolinylglycine [extracellular space] ⇌ L-Prolinylglycine [periplasm] | several | - | - | -
RAFFtex: Raffinose transport transport via diffusion extracellular to periplasm | Raffinose [extracellular space] ⇌ Raffinose [periplasm] | several | - | WP_019853594.1 | -
RIBtex: Ribose transport via diffusion (extracellular to periplasm) | D-Ribose [extracellular space] ⇌ D-Ribose [periplasm] | several | - | - | -
SKMtex: Shikimate transport via diffusion (extracellular to periplasm) | Shikimate [extracellular space] ⇌ Shikimate [periplasm] | several | - | - | -
TRPtex: L-tryptophan transport via diffusion (extracellular to periplasm) | L-Tryptophan [extracellular space] ⇌ L-Tryptophan [periplasm] | several | - | - | -
URAtex: Uracil transport via diffusion (extracellular to periplasm) | Uracil [extracellular space] ⇌ Uracil [periplasm] | several | - | - | -
Zn2tex: Zinc (Zn+2) transport via diffusion (extracellular to periplasm) | Zinc [extracellular space] ⇌ Zinc [periplasm] | several | - | - | -